A KEGG organism pathway
Organism: Saccharomonospora viridis (Prokaryotes > Bacteria > Actinomycetota > Saccharomonospora)
Derived from the reference map by orthology, which does not show that the pathway is active here.

Genes:
* Svir_03800: DNA-directed RNA polymerase subunit beta [K03043; EC 2.7.7.6]
* Svir_03810: DNA-directed RNA polymerase subunit beta' [K03046; EC 2.7.7.6]
* Svir_04270: DNA-directed RNA polymerase subunit alpha [K03040; EC 2.7.7.6]
* Svir_15630: DNA-directed RNA polymerase, omega subunit [K03060; EC 2.7.7.6]

This pathway is RNA polymerase - Saccharomonospora viridis.
KEGG pathway svi03020
Class: Genetic Information Processing > Transcription
